Polyketide sugar unit biosynthesis - Owariibacterium komagatae
KEGG pathway oko00523
Organism: Owariibacterium komagatae (Prokaryotes > Bacteria > Clostridia > Owariibacterium)
Derived from the reference map by orthology, which does not show that the pathway is active here.
Only part of this genome's gene assignments is listed here.
Class: Metabolism > Metabolism of terpenoids and polyketides

dTDP-L-Rha biosynthesis, Glc-1P => dTDP-L-Rha (module M00793, complete in this genome):
Step 1: D-Glucose 1-phosphate => dTDP-glucose. dTTP + D-Glucose 1-phosphate <=> Diphosphate + dTDP-glucose (R02328, EC 2.7.7.24). Catalysed by glucose-1-phosphate thymidylyltransferase: rfbA (Ruko_31160).
Step 2: dTDP-glucose => dTDP-4-oxo-6-deoxy-D-glucose. dTDP-glucose <=> dTDP-4-oxo-6-deoxy-D-glucose + H2O (R06513, EC 4.2.1.46). Catalysed by dTDP-glucose 4,6-dehydratase: rfbB (Ruko_31180).
Step 3: dTDP-4-oxo-6-deoxy-D-glucose <=> dTDP-4-dehydro-beta-L-rhamnose (R06514, EC 5.1.3.13). Catalysed by dTDP-4-dehydrorhamnose 3,5-epimerase: rfbC (Ruko_25740).
Step 4: dTDP-4-dehydro-beta-L-rhamnose => dTDP-L-rhamnose. dTDP-L-rhamnose + NADP+ <=> dTDP-4-dehydro-beta-L-rhamnose + NADPH + H+ (R02777, EC 1.1.1.133). Catalysed by dTDP-4-dehydrorhamnose reductase: rfbD (Ruko_31170).

Modules complete in this genome:
  dTDP-L-Rha biosynthesis, Glc-1P => dTDP-L-Rha (M00793)
